Propanoate degradation in Actinokineospora bangkokensis

Class: Organic acid metabolism. Proteins placed by automatic annotation (unreviewed entries).

Member: aconitate hydratase (EC 4.2.1.3). Genes: BJP25_12535 (A0A1Q9LRA2)
  citrate = D-threo-isocitrate [RHEA:10336]
Member: 3-isopropylmalate dehydratase (EC 4.2.1.33). Genes: leuC (BJP25_25915, A0A1Q9LHT3)
  (2R,3S)-3-isopropylmalate = (2S)-2-isopropylmalate [RHEA:32287]
